Glycolysis in Pantoea latae

Class: Carbohydrate degradation. Proteins placed by automatic annotation (unreviewed entries).

Sub-pathway: D-glyceraldehyde 3-phosphate and glycerone phosphate from D-glucose
Step 2 of 4: glucose-6-phosphate isomerase (EC 5.3.1.9). Genes: pgi (B2J69_15905, A0A1V9DDK9)
  alpha-D-glucose 6-phosphate = beta-D-fructose 6-phosphate [RHEA:11816]
Step 3 of 4: 6-phosphofructokinase (EC 2.7.1.11). Genes: pfkA (B2J69_07315, A0A1V9DM62), B2J69_06455 (A0A1V9DMT1)
  beta-D-fructose 6-phosphate + ATP = beta-D-fructose 1,6-bisphosphate + ADP + H(+) [RHEA:16109]
Step 4 of 4: fructose-bisphosphate aldolase (EC 4.1.2.13). Genes: B2J69_17370 (A0A1V9DCH9)
  beta-D-fructose 1,6-bisphosphate = D-glyceraldehyde 3-phosphate + dihydroxyacetone phosphate [RHEA:14729]

Sub-pathway: D-glyceraldehyde 3-phosphate from glycerone phosphate
Step 1 of 1: triose-phosphate isomerase (EC 5.3.1.1). Genes: B2J69_08585 (A0A1V9DLB3), tpiA (B2J69_07330, A0A1V9DM51)
  D-glyceraldehyde 3-phosphate = dihydroxyacetone phosphate [RHEA:18585]

Sub-pathway: pyruvate from D-glyceraldehyde 3-phosphate
Step 2 of 5: phosphoglycerate kinase (EC 2.7.2.3). Genes: pgk (B2J69_17365, A0A1V9DCL1)
  (2R)-3-phosphoglycerate + ATP = (2R)-3-phospho-glyceroyl phosphate + ADP [RHEA:14801]
Step 3 of 5: phosphoglycerate mutase (2,3-diphosphoglycerate-dependent) (EC 5.4.2.11); phosphoglycerate mutase (2,3-diphosphoglycerate-independent) (EC 5.4.2.12). Genes: gpmB (B2J69_09660, A0A1V9DKK3), gpmA (B2J69_02940, A0A1V9DQ48)
  (2R)-2-phosphoglycerate = (2R)-3-phosphoglycerate [RHEA:15901]
Step 4 of 5: phosphopyruvate hydratase (EC 4.2.1.11). Genes: eno (B2J69_17640, A0A1V9DCM3)
  (2R)-2-phosphoglycerate = phosphoenolpyruvate + H2O [RHEA:10164]
Step 5 of 5: pyruvate kinase (EC 2.7.1.40). Genes: B2J69_22920 (A0A1V9D7E9), B2J69_06000 (A0A1V9DMJ5)
  pyruvate + ATP = phosphoenolpyruvate + ADP + H(+) [RHEA:18157]
